XMP biosynthesis via de novo pathway in Shimia abyssi

Class: Purine metabolism. Proteins placed by automatic annotation (unreviewed entries).

Sub-pathway: XMP from IMP
Step 1 of 1: IMP dehydrogenase (EC 1.1.1.205). Genes: guaB (CLV88_1064, A0A2P8FC55)
  IMP + NAD(+) + H2O = XMP + NADH + H(+) [RHEA:11708]
